Organism: Fictibacillus aquaticus. Proteins placed by automatic annotation (unreviewed entries).

Sub-pathway: propanoate from L-threonine
Step 1 of 4: threonine ammonia-lyase (EC 4.3.1.19). Genes: ilvA (CGZ90_09425, A0A235FBJ7)
  L-threonine = 2-oxobutanoate + NH4(+) [RHEA:22108]

Pathway: L-threonine degradation via propanoate pathway (amino-acid degradation) in Fictibacillus aquaticus.
